Organism: Triticum aestivum
Source: MapMan bin assignment (PLAZA 5.0)

Genes assigned to this bin (3):
- LOC123132175 (protein arginine N-methyltransferase 5)
- LOC123136208 (protein arginine N-methyltransferase 5)
- LOC123143713 (protein arginine N-methyltransferase 5)

MapMan bin: RNA processing > pre-mRNA splicing > spliceosome-associated non-snRNP MOS4-associated complex (MAC) > recruitment to spliceosome > arginine methyltransferase (PRMT5/CAU1)
Identifier: 16.2.5.3.1
Parent bin: RNA processing > pre-mRNA splicing > spliceosome-associated non-snRNP MOS4-associated complex (MAC) > recruitment to spliceosome
